mRNA surveillance pathway - Populus euphratica (Euphrates poplar)
KEGG pathway peu03015
Organism: Populus euphratica (Euphrates poplar) (Eukaryotes > Plants > Eudicots > Willow family)
Derived from the reference map by orthology, which does not show that the pathway is active here.
Class: Genetic Information Processing > Translation

Interactions and regulation (reference wiring, genes placed by orthology):
  Key: -> activation, -| inhibition, => induced expression, =| repressed expression, --- binding, -+- dissociation, ..> indirect effect, -/- lost interaction, ... state change.
  ABH1 --- 105128911 [NCBP2]/105141963 [NCBP2]; 105121627 [UPF1]/105130970 [UPF1]
  CFIM-25/105129648 [NUDT21]/105142663 [NUDT21] --- 105138063 [CPSF6_7]
  105109996 [CLP1] --- 105134846 [PCF11] group (105134846 [PCF11], 105141990 [PCF11], 105108183 [PCF11], 105139013 [PCF11], 105121792 [PCF11])
  the complex of 105110007 [CPSF3]/105110032 [CPSF3]/105113751 [CPSF3] + 105114699 [CPSF2]/105114094 [CPSF2] + CPSF160 + 105116255 [CPSF4] group (105116255 [CPSF4], 105141074 [CPSF4], 105116307 [CPSF4], 105117143 [CPSF4], 105131617 [CPSF4], 105141260 [CPSF4]) --- the complex of 105108095 [PFS2]/105122793 [PFS2] + 105111472 [WDR82] group (105111472 [WDR82], 105116257 [WDR82], 105111474 [WDR82], 105138726 [WDR82]) + 105111496 [MPE1] + 105121816 [PPP1C] group (105121816 [PPP1C], 105133114 [PPP1C], 105133859 [PPP1C], 105112285 [PPP1C], 105131120 [PPP1C], 105134243 [PPP1C], 105133881 [PPP1C], 105125100 [PPP1C], 105135367 [PPP1C], 105129449 [PPP1C], 105133666 [PPP1C], 105127400 [PPP1C]) + 105133330 [SSU72]
  ESP4/105120456 [SYMPK] --- the complex of CSTF64 + CSTF77
  105135928 [MSI] group (105135928 [MSI], 105137396 [MSI], 105120531 [MSI], 105138969 [MSI], 105107618 [MSI], 105112017 [MSI], 105129419 [MSI], 105110226 [MSI], 105110977 [MSI], 105136512 [MSI], 105112901 [MSI], 105113232 [MSI], 105125624 [MSI]) --- PSRP2 group (PSRP2, PAB6, 105107785 [PABPC], 105138516 [PABPC], 105120611 [PABPC], 105126953 [PABPC], 105139896 [PABPC], 105129257 [PABPC], 105108272 [PABPC])
  105132111 [ETF1]/105110840 [ETF1]/105123139 [ETF1] --- the complex of 105121627 [UPF1]/105130970 [UPF1] + 105127436 [UPF2]/105140697 [UPF2] + 105130645 [UPF3]/105142111 [UPF3]/105128409 [UPF3]
  the complex of 105121627 [UPF1]/105130970 [UPF1] + 105127436 [UPF2]/105140697 [UPF2] + 105130645 [UPF3]/105142111 [UPF3]/105128409 [UPF3] --- 105116693 [ERF3]/105107416 [ERF3]
  105116693 [ERF3]/105107416 [ERF3] --- PSRP2 group
  105111884 [SMG1] --- PP2A-4 group (PP2A-4, PP2AA2, 105115485 [PPP2C], 105132381 [PPP2C], 105126113 [PPP2C], 105128620 [PPP2C], 105136041 [PPP2C], 105138283 [PPP2C], 105138589 [PPP2C], 105142348 [PPP2C], 105112276 [PPP2R1], 105123807 [PPP2R1], 105128516 [PPP2R2], 105114741 [PPP2R2], 105116977 [PPP2R2], 105122214 [PPP2R2], 105116485 [PPP2R2], 105133875 [PPP2R3], 105135353 [PPP2R3], 105128744 [PPP2R3], 105110629 [PPP2R3], 105116090 [PPP2R3], 105113147 [PPP2R3], 105111785 [PPP2R3], 105115138 [PPP2R5], 105116614 [PPP2R5], 105127100 [PPP2R5], 105112585 [PPP2R5], 105129322 [PPP2R5], 105129323 [PPP2R5], 105141188 [PPP2R5], 105115623 [PPP2R5], 105122355 [PPP2R5], 105112037 [PPP2R5], 105121729 [PPP2R5], 105123458 [PPP2R5], 105123459 [PPP2R5], 105138028 [PPP2R5], 105138031 [PPP2R5], 105140555 [PPP2R5], 105141642 [PPP2R5]); SMG7/105127578 [SMG7]
  105111884 [SMG1] -> 105121627 [UPF1]/105130970 [UPF1] (phosphorylation, binding/association)
  SMG7/105127578 [SMG7] --- 105121627 [UPF1]/105130970 [UPF1]
  105140035 [HBS1]/105130503 [HBS1] --- PEL1

Genes:
  ABH1 (105131024): nuclear cap-binding protein subunit 1 [K12882]
  105128911: nuclear cap-binding protein subunit 2-like [K12883]
  105141963: nuclear cap-binding protein subunit 2-like [K12883]
  105130645: regulator of nonsense transcripts UPF3-like [K14328]
  105142111: regulator of nonsense transcripts UPF3-like isoform X1 [K14328]
  105128409: regulator of nonsense transcripts UPF3-like isoform X1 [K14328]
  105140313: RNA-binding protein 8A-like [K12876]
  105131008: RNA-binding protein 8A [K12876]
  105142250: RNA-binding protein 8A-like [K12876]
  105131210: protein mago nashi homolog [K12877]
  MAGO (105120732): protein mago nashi homolog [K12877]
  105114029: eukaryotic initiation factor 4A-3 [K13025; EC 5.6.2.7]
  105123960: eukaryotic initiation factor 4A-3 [K13025; EC 5.6.2.7]
  105118566: histone deacetylase complex subunit SAP18-like [K14324]
  105132193: histone deacetylase complex subunit SAP18-like [K14324]
  105111866: apoptotic chromatin condensation inducer in the nucleus-like isoform X1 [K12875]
  105136072: apoptotic chromatin condensation inducer in the nucleus-like [K12875]
  105123838: apoptotic chromatin condensation inducer in the nucleus-like isoform X1 [K12875]
  105130092: serine/arginine-rich splicing factor SR45 isoform X1 [K14325]
  105127513: THO complex subunit 4A-like [K12881]
  105107897: THO complex subunit 4A [K12881]
  105112986: LOW QUALITY PROTEIN: THO complex subunit 4D-like [K12881]
  105108810: THO complex subunit 4C-like [K12881]
  105116227: THO complex subunit 4B-like [K12881]
  LOS4 (105121761): DEAD-box ATP-dependent RNA helicase 38 [K18655; EC 5.6.2.7]
  GLE1 (105132313): protein GLE1 isoform X1 [K18723]
  105136165: DEAD-box ATP-dependent RNA helicase 56 [K12812; EC 5.6.2.7]
  105114006: partner of Y14 and mago-like isoform X1 [K14294]
  105140842: partner of Y14 and mago-like isoform X1 [K14294]
  105133122: serine/arginine repetitive matrix protein 1 isoform X1 [K13171]
  105131127: serine/arginine repetitive matrix protein 1-like isoform X1 [K13171]
  105121971: mRNA-capping enzyme [K13917; EC 2.7.7.50, 3.6.1.74]
  105114320: mRNA-capping enzyme-like isoform X1 [K13917; EC 2.7.7.50, 3.6.1.74]
  105125504: mRNA cap guanine-N7 methyltransferase 2 isoform X1 [K00565; EC 2.1.1.56]
  105130205: mRNA cap guanine-N7 methyltransferase 1 isoform X1 [K00565; EC 2.1.1.56]
  TAF15B (105110189): transcription initiation factor TFIID subunit 15b [K13098]
  105125922: transcription initiation factor TFIID subunit 15b-like [K13098]
  105136618: polyadenylate-binding protein 1 isoform X1 [K14396]
  105130307: polyadenylate-binding protein 3-like isoform X1 [K14396]
  105110493: polyadenylate-binding protein 2-like isoform X1 [K14396]
  105124482: polyadenylate-binding protein 2-like isoform X1 [K14396]
  105138658: polyadenylate-binding protein 2-like [K14396]
  105110260: polyadenylate-binding protein 1-like [K14396]
  105129648: pre-mRNA cleavage factor Im 25 kDa subunit 2-like isoform X1 [K14397]
  CFIM-25 (105110126): pre-mRNA cleavage factor Im 25 kDa subunit 1 isoform X1 [K14397]
  105142663: pre-mRNA cleavage factor Im 25 kDa subunit 2 [K14397]
  105138063: cleavage and polyadenylation specificity factor subunit 6-like [K14398]
  PAPS3 (105122239): nuclear poly(A) polymerase 3 isoform X1 [K14376; EC 2.7.7.19]
  105122259: LOW QUALITY PROTEIN: nuclear poly(A) polymerase 4-like [K14376; EC 2.7.7.19]
  105115640: nuclear poly(A) polymerase 4 isoform X1 [K14376; EC 2.7.7.19]
  PAPS1 (105114689): nuclear poly(A) polymerase 1 [K14376; EC 2.7.7.19]
  105109996: protein CLP1 homolog [K14399; EC 2.7.1.78]
  105134846: polyadenylation and cleavage factor homolog 4-like isoform X1 [K14400]
  105141990: polyadenylation and cleavage factor homolog 5-like isoform X1 [K14400]
  105108183: polyadenylation and cleavage factor homolog 4-like [K14400]
  105139013: polyadenylation and cleavage factor homolog 1-like [K14400]
  105121792: uncharacterized protein LOC105121792 isoform X1 [K14400]
  CPSF160 (105139085): cleavage and polyadenylation specificity factor subunit 1 [K14401]
  105114699: cleavage and polyadenylation specificity factor subunit 2-like [K14402]
  105114094: cleavage and polyadenylation specificity factor subunit 2-like [K14402]
  105110007: cleavage and polyadenylation specificity factor subunit 3-I-like [K14403; EC 3.1.27.-]
  105110032: cleavage and polyadenylation specificity factor subunit 3-I isoform X1 [K14403; EC 3.1.27.-]
  105113751: cleavage and polyadenylation specificity factor subunit 3-I-like isoform X1 [K14403; EC 3.1.27.-]
  105116255: 30-kDa cleavage and polyadenylation specificity factor 30-like [K14404]
  105141074: uncharacterized protein LOC105141074 [K14404]
  105116307: 30-kDa cleavage and polyadenylation specificity factor 30-like [K14404]
  105117143: uncharacterized protein LOC105117143 [K14404]
  105131617: uncharacterized protein LOC105131617 isoform X1 [K14404]
  105141260: 30-kDa cleavage and polyadenylation specificity factor 30-like [K14404]
  105111496: uncharacterized protein LOC105111496 [K15541]
  105108095: flowering time control protein FY-like isoform X1 [K15542]
  105122793: flowering time control protein FY-like isoform X1 [K15542]
  105111472: WD repeat-containing protein 82-like [K14962]
  105116257: WD repeat-containing protein 82-like [K14962]
  105111474: WD repeat-containing protein 82-like [K14962]
  105138726: WD repeat-containing protein 82-B isoform X1 [K14962]
  105121816: serine/threonine-protein phosphatase alpha-3 isoform-like [K06269; EC 3.1.3.16]
  105133114: serine/threonine-protein phosphatase PP1 isozyme 2-like [K06269; EC 3.1.3.16]
  105133859: serine/threonine-protein phosphatase PP1 isozyme 2-like isoform X1 [K06269; EC 3.1.3.16]
  105112285: serine/threonine-protein phosphatase alpha-3 isoform-like [K06269; EC 3.1.3.16]
  105131120: serine/threonine-protein phosphatase PP1 isozyme 1 [K06269; EC 3.1.3.16]
  105134243: serine/threonine-protein phosphatase PP1 [K06269; EC 3.1.3.16]
  105133881: serine/threonine-protein phosphatase PP1 isozyme 4-like [K06269; EC 3.1.3.16]
  105125100: serine/threonine-protein phosphatase PP1-like [K06269; EC 3.1.3.16]
  105135367: serine/threonine-protein phosphatase PP1 isozyme 2-like [K06269; EC 3.1.3.16]
  105129449: serine/threonine-protein phosphatase PP1 isozyme 3 isoform X1 [K06269; EC 3.1.3.16]
  105133666: serine/threonine-protein phosphatase PP1 isozyme 4 [K06269; EC 3.1.3.16]
  105127400: serine/threonine-protein phosphatase PP1 [K06269; EC 3.1.3.16]
  105133330: RNA polymerase II subunit A C-terminal domain phosphatase SSU72 isoform X1 [K15544; EC 3.1.3.16]
  CSTF64 (105126938): cleavage stimulating factor 64 [K14407]
  CSTF77 (105128149): cleavage stimulation factor subunit 77 [K14408]
  ESP4 (105112532): uncharacterized protein LOC105112532 isoform X1 [K06100]
  105120456: uncharacterized protein LOC105120456 isoform X1 [K06100]
  105135928: heterogeneous nuclear ribonucleoprotein 1-like [K14411]
  105137396: heterogeneous nuclear ribonucleoprotein 1-like [K14411]
  105120531: RNA-binding protein 1-like [K14411]
  105138969: heterogeneous nuclear ribonucleoprotein 1 [K14411]
  105107618: RNA-binding protein 1-like isoform X1 [K14411]
  105112017: heterogeneous nuclear ribonucleoprotein 27C-like isoform X1 [K14411]
  105129419: heterogeneous nuclear ribonucleoprotein 1-like [K14411]
  105110226: heterogeneous nuclear ribonucleoprotein 1-like [K14411]
  105110977: heterogeneous nuclear ribonucleoprotein 1-like [K14411]
  105136512: heterogeneous nuclear ribonucleoprotein 1-like [K14411]
  105112901: heterogeneous nuclear ribonucleoprotein 1-like isoform X1 [K14411]
  105113232: heterogeneous nuclear ribonucleoprotein 1-like isoform X1 [K14411]
  105125624: heterogeneous nuclear ribonucleoprotein 1-like [K14411]
  PSRP2 (105113060): 30S ribosomal protein 2, chloroplastic [K13126]
  PAB6 (105114133): polyadenylate-binding protein 4-like isoform X1 [K13126]
  105107785: polyadenylate-binding protein 8-like [K13126]
  105138516: polyadenylate-binding protein 3-like [K13126]
  105120611: polyadenylate-binding protein 8-like [K13126]
  105126953: polyadenylate-binding protein 3 [K13126]
  105139896: polyadenylate-binding protein 3-like [K13126]
  105129257: polyadenylate-binding protein 2-like [K13126]
  105108272: polyadenylate-binding protein 8-like [K13126]
  105132111: eukaryotic peptide chain release factor subunit 1-3 [K03265]
  105110840: eukaryotic peptide chain release factor subunit 1-3-like [K03265]
  105123139: eukaryotic peptide chain release factor subunit 1-3-like [K03265]
  105116693: eukaryotic peptide chain release factor GTP-binding subunit ERF3A-like isoform X1 [K03267]
  105107416: eukaryotic peptide chain release factor GTP-binding subunit ERF3A-like isoform X1 [K03267]
  105121627: regulator of nonsense transcripts 1 homolog [K14326; EC 5.6.2.5, 5.6.2.3]
  105130970: regulator of nonsense transcripts 1 homolog [K14326; EC 5.6.2.5, 5.6.2.3]
  105127436: regulator of nonsense transcripts UPF2-like [K14327]
  105140697: regulator of nonsense transcripts UPF2-like [K14327]
  105111884: uncharacterized protein LOC105111884 isoform X1 [K08873; EC 2.7.11.1]
  105127578: protein SMG7-like [K14409]
  SMG7 (105125983): protein SMG7 [K14409]
  105115485: serine/threonine-protein phosphatase PP2A-4 catalytic subunit-like [K04382; EC 3.1.3.16]
  105132381: serine/threonine-protein phosphatase PP2A-2 catalytic subunit-like [K04382; EC 3.1.3.16]
  105126113: serine/threonine-protein phosphatase PP2A-4 catalytic subunit [K04382; EC 3.1.3.16]
  105128620: serine/threonine-protein phosphatase PP2A catalytic subunit-like [K04382; EC 3.1.3.16]
  105136041: serine/threonine-protein phosphatase PP2A-3 catalytic subunit-like isoform X1 [K04382; EC 3.1.3.16]
  105138283: serine/threonine-protein phosphatase PP2A catalytic subunit-like [K04382; EC 3.1.3.16]
  105138589: serine/threonine-protein phosphatase PP2A catalytic subunit [K04382; EC 3.1.3.16]
  PP2A-4 (105141548): serine/threonine-protein phosphatase PP2A-3 catalytic subunit [K04382; EC 3.1.3.16]
  105142348: serine/threonine-protein phosphatase PP2A-4 catalytic subunit-like [K04382; EC 3.1.3.16]
  PP2AA2 (105113687): serine/threonine-protein phosphatase 2A 65 kDa regulatory subunit A beta isoform [K03456]
  105112276: serine/threonine-protein phosphatase 2A 65 kDa regulatory subunit A beta isoform-like [K03456]
  105123807: serine/threonine-protein phosphatase 2A 65 kDa regulatory subunit A beta isoform-like [K03456]
  105128516: serine/threonine protein phosphatase 2A 55 kDa regulatory subunit B beta isoform-like [K04354]
  105114741: serine/threonine protein phosphatase 2A 55 kDa regulatory subunit B beta isoform-like isoform X1 [K04354]
  105116977: serine/threonine protein phosphatase 2A 55 kDa regulatory subunit B beta isoform-like isoform X1 [K04354]
  105122214: serine/threonine protein phosphatase 2A 55 kDa regulatory subunit B beta isoform-like isoform X1 [K04354]
  105116485: serine/threonine protein phosphatase 2A 55 kDa regulatory subunit B beta isoform-like [K04354]
  105133875: serine/threonine protein phosphatase 2A regulatory subunit B''beta-like isoform X1 [K11583]
  105135353: serine/threonine protein phosphatase 2A regulatory subunit B''beta-like [K11583]
  105128744: serine/threonine protein phosphatase 2A regulatory subunit B''alpha-like isoform X1 [K11583]
  105110629: serine/threonine protein phosphatase 2A regulatory subunit B''alpha-like [K11583]
  105116090: probable serine/threonine-protein phosphatase 2A regulatory subunit B'' subunit TON2 [K11583]
  105113147: serine/threonine protein phosphatase 2A regulatory subunit B''alpha-like [K11583]
  105111785: probable serine/threonine-protein phosphatase 2A regulatory subunit B'' subunit TON2 [K11583]
  105115138: serine/threonine protein phosphatase 2A 57 kDa regulatory subunit B' theta isoform-like [K11584]
  105116614: serine/threonine protein phosphatase 2A 57 kDa regulatory subunit B' theta isoform-like [K11584]
  105127100: serine/threonine protein phosphatase 2A 57 kDa regulatory subunit B' iota isoform-like [K11584]
  105112585: serine/threonine protein phosphatase 2A 57 kDa regulatory subunit B' beta isoform-like [K11584]
  105129322: serine/threonine protein phosphatase 2A 57 kDa regulatory subunit B' theta isoform-like [K11584]
  105129323: serine/threonine protein phosphatase 2A 57 kDa regulatory subunit B' theta isoform-like [K11584]
  105141188: serine/threonine protein phosphatase 2A 59 kDa regulatory subunit B' eta isoform-like [K11584]
  105115623: serine/threonine protein phosphatase 2A 57 kDa regulatory subunit B' iota isoform-like [K11584]
  105122355: serine/threonine protein phosphatase 2A 57 kDa regulatory subunit B' iota isoform-like [K11584]
  105112037: serine/threonine protein phosphatase 2A 59 kDa regulatory subunit B' gamma isoform-like [K11584]
  105121729: serine/threonine protein phosphatase 2A 57 kDa regulatory subunit B' beta isoform-like [K11584]
  105123458: serine/threonine protein phosphatase 2A 57 kDa regulatory subunit B' theta isoform-like [K11584]
  105123459: serine/threonine protein phosphatase 2A 57 kDa regulatory subunit B' theta isoform-like [K11584]
  105138028: serine/threonine protein phosphatase 2A 57 kDa regulatory subunit B' theta isoform-like [K11584]
  105138031: serine/threonine protein phosphatase 2A 57 kDa regulatory subunit B' theta isoform-like [K11584]
  105140555: serine/threonine protein phosphatase 2A 57 kDa regulatory subunit B' beta isoform-like [K11584]
  105141642: serine/threonine protein phosphatase 2A 59 kDa regulatory subunit B' gamma isoform [K11584]
  105140035: elongation factor 1-alpha isoform X1 [K14416]
  105130503: HBS1-like protein isoform X1 [K14416]
  PEL1 (105139844): protein PELOTA 1 [K06965]
